Organism: Cupriavidus gilardii J11. Proteins placed by automatic annotation (unreviewed entries).

Sub-pathway: glutathione from L-cysteine and L-glutamate
Step 2 of 2: glutathione synthase (EC 6.3.2.3). Genes: gshB (L602_000300000110, A0A562BF69)
  gamma-L-glutamyl-L-cysteine + glycine + ATP = glutathione + ADP + phosphate + H(+) [RHEA:13557]

Pathway: glutathione biosynthesis (sulfur metabolism) in Cupriavidus gilardii J11.
